Regulon: Migut.M01719 targets
Species: Mimulus guttatus
Database: PlantRegMap
Method: promoter motif matches that lie in conserved elements or pass the FunTFBS conservation filter

Targets with a functional binding site (FunTFBS) (671):
Migut.A00053, Migut.A00145, Migut.A00200, Migut.A00227, Migut.A00268, Migut.A00281, Migut.A00300, Migut.A00516, Migut.A00518, Migut.A00571, Migut.A00610, Migut.A00756, Migut.A00799, Migut.A00826, Migut.A00828, Migut.A00894, Migut.A00960, Migut.A01081, Migut.A01094, Migut.A01156, Migut.A01200, Migut.A01220, Migut.A01241, Migut.B00104, Migut.B00129,
Migut.B00139, Migut.B00203, Migut.B00210, Migut.B00243, Migut.B00288, Migut.B00290, Migut.B00291, Migut.B00310, Migut.B00312, Migut.B00351, Migut.B00393, Migut.B00395, Migut.B00407, Migut.B00447, Migut.B00449, Migut.B00469, Migut.B00471, Migut.B00472, Migut.B00576, Migut.B00645, Migut.B00662, Migut.B00710, Migut.B00716, Migut.B00751, Migut.B00761,
Migut.B00782, Migut.B00888, Migut.B00925, Migut.B00943, Migut.B00991, Migut.B01019, Migut.B01032, Migut.B01165, Migut.B01238, Migut.B01342, Migut.B01370, Migut.B01377, Migut.B01418, Migut.B01423, Migut.B01490, Migut.B01493, Migut.B01555, Migut.B01558, Migut.B01565, Migut.B01587, Migut.B01596, Migut.B01608, Migut.B01642, Migut.B01651, Migut.B01720,
Migut.B01835, Migut.C00015, Migut.C00029, Migut.C00045, Migut.C00155, Migut.C00157, Migut.C00164, Migut.C00199, Migut.C00203, Migut.C00204, Migut.C00205, Migut.C00206, Migut.C00236, Migut.C00531, Migut.C00532, Migut.C00552, Migut.C00612, Migut.C00622, Migut.C00629, Migut.C00651, Migut.C00662, Migut.C00783, Migut.C00787, Migut.C00918, Migut.C00948,
Migut.C00952, Migut.C00978, Migut.C01010, Migut.C01075, Migut.C01081, Migut.C01102, Migut.C01106, Migut.C01210, Migut.C01378, Migut.C01379, Migut.D00109, Migut.D00195, Migut.D00223, Migut.D00229, Migut.D00287, Migut.D00292, Migut.D00305, Migut.D00310, Migut.D00346, Migut.D00392, Migut.D00418, Migut.D00419, Migut.D00451, Migut.D00457, Migut.D00511,
Migut.D00514, Migut.D00526, Migut.D00533, Migut.D00591, Migut.D00592, Migut.D00596, Migut.D00599, Migut.D00613, Migut.D00625, Migut.D00692, Migut.D00715, Migut.D00723, Migut.D00725, Migut.D00766, Migut.D00767, Migut.D00798, Migut.D00950, Migut.D00966, Migut.D00992, Migut.D01023, Migut.D01060, Migut.D01100, Migut.D01132, Migut.D01137, Migut.D01139,
Migut.D01268, Migut.D01269, Migut.D01324, Migut.D01379, Migut.D01381, Migut.D01445, Migut.D01450, Migut.D01529, Migut.D01611, Migut.D01630, Migut.D01674, Migut.D01758, Migut.D01764, Migut.D01859, Migut.D01892, Migut.D01895, Migut.D01908, Migut.D01957, Migut.D01964, Migut.D02009, Migut.D02032, Migut.D02145, Migut.D02291, Migut.D02299, Migut.D02300,
Migut.D02303, Migut.D02315, Migut.D02368, Migut.D02369, Migut.D02394, Migut.D02408, Migut.D02435, Migut.D02447, Migut.D02454, Migut.D02462, Migut.D02486, Migut.D02489, Migut.D02521, Migut.D02522, Migut.D02559, Migut.E00136, Migut.E00194, Migut.E00200, Migut.E00205, Migut.E00302, Migut.E00397, Migut.E00402, Migut.E00408, Migut.E00424, Migut.E00441,
Migut.E00444, Migut.E00492, Migut.E00542, Migut.E00568, Migut.E00591, Migut.E00594, Migut.E00622, Migut.E00659, Migut.E00665, Migut.E00706, Migut.E00780, Migut.E00879, Migut.E00962, Migut.E00974, Migut.E01022, Migut.E01124, Migut.E01179, Migut.E01196, Migut.E01211, Migut.E01251, Migut.E01271, Migut.E01281, Migut.E01356, Migut.E01381, Migut.E01395,
Migut.E01409, Migut.E01441, Migut.E01540, Migut.E01584, Migut.E01685, Migut.E01715, Migut.E01716, Migut.E01777, Migut.E01788, Migut.F00004, Migut.F00023, Migut.F00071, Migut.F00104, Migut.F00133, Migut.F00137, Migut.F00198, Migut.F00254, Migut.F00255, Migut.F00268, Migut.F00277, Migut.F00278, Migut.F00330, Migut.F00340, Migut.F00358, Migut.F00454,
Migut.F00463, Migut.F00464, Migut.F00568, Migut.F00681, Migut.F00688, Migut.F00706, Migut.F00774, Migut.F00775, Migut.F00779, Migut.F00791, Migut.F00794, Migut.F00826, Migut.F00966, Migut.F01000, Migut.F01082, Migut.F01101, Migut.F01124, Migut.F01278, Migut.F01425, Migut.F01438, Migut.F01439, Migut.F01529, Migut.F01622, Migut.F01635, Migut.F01715,
Migut.F01731, Migut.F01759, Migut.F01788, Migut.F01818, Migut.F01820, Migut.F01840, Migut.F01876, Migut.F01983, Migut.F02118, Migut.F02120, Migut.G00026, Migut.G00064, Migut.G00084, Migut.G00119, Migut.G00123, Migut.G00125, Migut.G00262, Migut.G00268, Migut.G00344, Migut.G00367, Migut.G00442, Migut.G00490, Migut.G00734, Migut.G00759, Migut.G00806,
Migut.G00907, Migut.G01073, Migut.G01150, Migut.G01305, Migut.G01307, Migut.G01331, Migut.H00051, Migut.H00068, Migut.H00076, Migut.H00078, Migut.H00117, Migut.H00187, Migut.H00211, Migut.H00252, Migut.H00280, Migut.H00298, Migut.H00308, Migut.H00349, Migut.H00360, Migut.H00390, Migut.H00409, Migut.H00474, Migut.H00491, Migut.H00579, Migut.H00591,
Migut.H00594, Migut.H00604, Migut.H00611, Migut.H00658, Migut.H00677, Migut.H00738, Migut.H00756, Migut.H00795, Migut.H00915, Migut.H00984, Migut.H01152, Migut.H01153, Migut.H01205, Migut.H01221, Migut.H01332, Migut.H01341, Migut.H01403, Migut.H01415, Migut.H01440, Migut.H01654, Migut.H01674, Migut.H01726, Migut.H01846, Migut.H01916, Migut.H01918,
Migut.H01929, Migut.H01949, Migut.H01964, Migut.H01980, Migut.H02043, Migut.H02077, Migut.H02172, Migut.H02203, Migut.H02309, Migut.H02348, Migut.H02355, Migut.H02358, Migut.H02373, Migut.H02388, Migut.H02460, Migut.H02481, Migut.H02486, Migut.I00006, Migut.I00018, Migut.I00051, Migut.I00237, Migut.I00256, Migut.I00319, Migut.I00362, Migut.I00434,
Migut.I00488, Migut.I00549, Migut.I00553, Migut.I00564, Migut.I00569, Migut.I00602, Migut.I00648, Migut.I00724, Migut.I00748, Migut.I00749, Migut.I00763, Migut.I00764, Migut.I00765, Migut.I00779, Migut.I00780, Migut.I00849, Migut.I00861, Migut.I00865, Migut.I00912, Migut.I01037, Migut.I01073, Migut.I01116, Migut.I01185, Migut.I01197, Migut.J00062,
Migut.J00170, Migut.J00255, Migut.J00373, Migut.J00476, Migut.J00479, Migut.J00592, Migut.J00604, Migut.J00688, Migut.J00692, Migut.J00752, Migut.J00793, Migut.J00845, Migut.J00872, Migut.J00879, Migut.J00971, Migut.J00977, Migut.J01020, Migut.J01033, Migut.J01096, Migut.J01155, Migut.J01156, Migut.J01241, Migut.J01290, Migut.J01299, Migut.J01305,
Migut.J01311, Migut.J01327, Migut.J01443, Migut.J01532, Migut.J01580, Migut.J01692, Migut.J01703, Migut.J01737, Migut.J01756, Migut.J01757, Migut.J01766, Migut.J01776, Migut.J01777, Migut.J01793, Migut.J01811, Migut.J01830, Migut.K00074, Migut.K00156, Migut.K00230, Migut.K00238, Migut.K00376, Migut.K00406, Migut.K00407, Migut.K00448, Migut.K00458,
Migut.K00578, Migut.K00653, Migut.K00737, Migut.K00758, Migut.K00833, Migut.K00844, Migut.K00921, Migut.K01043, Migut.K01228, Migut.K01280, Migut.K01281, Migut.K01377, Migut.K01388, Migut.K01421, Migut.K01470, Migut.K01483, Migut.K01515, Migut.L00007, Migut.L00049, Migut.L00109, Migut.L00112, Migut.L00116, Migut.L00136, Migut.L00295, Migut.L00324,
Migut.L00450, Migut.L00497, Migut.L00520, Migut.L00545, Migut.L00552, Migut.L00580, Migut.L00673, Migut.L00704, Migut.L00756, Migut.L00770, Migut.L00819, Migut.L00821, Migut.L00846, Migut.L00947, Migut.L01058, Migut.L01079, Migut.L01086, Migut.L01126, Migut.L01237, Migut.L01244, Migut.L01320, Migut.L01388, Migut.L01394, Migut.L01425, Migut.L01488,
Migut.L01511, Migut.L01535, Migut.L01615, Migut.L01737, Migut.L01754, Migut.L01805, Migut.L01833, Migut.L01860, Migut.L01945, Migut.L01987, Migut.L02007, Migut.L02055, Migut.M00043, Migut.M00062, Migut.M00071, Migut.M00082, Migut.M00107, Migut.M00138, Migut.M00140, Migut.M00185, Migut.M00306, Migut.M00309, Migut.M00319, Migut.M00334, Migut.M00391,
Migut.M00417, Migut.M00424, Migut.M00428, Migut.M00429, Migut.M00444, Migut.M00477, Migut.M00485, Migut.M00517, Migut.M00612, Migut.M00638, Migut.M00642, Migut.M00643, Migut.M00679, Migut.M00776, Migut.M00973, Migut.M01015, Migut.M01106, Migut.M01116, Migut.M01117, Migut.M01130, Migut.M01174, Migut.M01175, Migut.M01204, Migut.M01297, Migut.M01334,
Migut.M01367, Migut.M01378, Migut.M01455, Migut.M01475, Migut.M01476, Migut.M01482, Migut.M01518, Migut.M01565, Migut.M01599, Migut.M01617, Migut.M01687, Migut.M01688, Migut.M01708, Migut.M01710, Migut.M01740, Migut.M01921, Migut.M01989, Migut.M02035, Migut.N00167, Migut.N00186, Migut.N00212, Migut.N00287, Migut.N00337, Migut.N00368, Migut.N00415,
Migut.N00450, Migut.N00459, Migut.N00530, Migut.N00593, Migut.N00628, Migut.N00632, Migut.N00644, Migut.N00651, Migut.N00652, Migut.N00653, Migut.N00669, Migut.N00690, Migut.N00717, Migut.N00724, Migut.N00768, Migut.N00771, Migut.N00833, Migut.N00862, Migut.N00923, Migut.N01024, Migut.N01039, Migut.N01105, Migut.N01137, Migut.N01162, Migut.N01184,
Migut.N01185, Migut.N01215, Migut.N01216, Migut.N01224, Migut.N01237, Migut.N01239, Migut.N01263, Migut.N01331, Migut.N01466, Migut.N01509, Migut.N01512, Migut.N01542, Migut.N01574, Migut.N01617, Migut.N01633, Migut.N01690, Migut.N01737, Migut.N01835, Migut.N01943, Migut.N01945, Migut.N01976, Migut.N02042, Migut.N02177, Migut.N02194, Migut.N02246,
Migut.N02271, Migut.N02310, Migut.N02321, Migut.N02395, Migut.N02430, Migut.N02431, Migut.N02443, Migut.N02453, Migut.N02461, Migut.N02465, Migut.N02466, Migut.N02708, Migut.N02797, Migut.N02808, Migut.N02833, Migut.N02837, Migut.N02860, Migut.N02990, Migut.N03003, Migut.N03037, Migut.N03055, Migut.N03056, Migut.N03091, Migut.N03172, Migut.N03258,
Migut.N03273, Migut.N03285, Migut.N03302, Migut.N03303, Migut.O00198, Migut.O00200, Migut.O00205, Migut.O00215, Migut.O00235, Migut.O00244, Migut.O00326, Migut.O00339, Migut.O00351, Migut.O00376, Migut.O00388, Migut.O00421, Migut.O00425, Migut.O00426, Migut.O00440, Migut.O00494, Migut.O00588

Targets with a motif in a conserved element (1143):
Migut.A00039, Migut.A00042, Migut.A00049, Migut.A00061, Migut.A00090, Migut.A00095, Migut.A00146, Migut.A00147, Migut.A00173, Migut.A00199, Migut.A00214, Migut.A00215, Migut.A00301, Migut.A00330, Migut.A00356, Migut.A00386, Migut.A00477, Migut.A00502, Migut.A00585, Migut.A00597, Migut.A00608, Migut.A00613, Migut.A00648, Migut.A00652, Migut.A00693,
Migut.A00720, Migut.A00752, Migut.A00788, Migut.A00830, Migut.A00839, Migut.A00842, Migut.A00854, Migut.A00880, Migut.A00921, Migut.A00928, Migut.A00936, Migut.A00973, Migut.A00986, Migut.A01060, Migut.A01100, Migut.A01107, Migut.A01114, Migut.A01125, Migut.A01178, Migut.A01240, Migut.B00073, Migut.B00075, Migut.B00100, Migut.B00102, Migut.B00156,
Migut.B00230, Migut.B00245, Migut.B00315, Migut.B00342, Migut.B00345, Migut.B00372, Migut.B00389, Migut.B00436, Migut.B00453, Migut.B00461, Migut.B00473, Migut.B00493, Migut.B00518, Migut.B00558, Migut.B00562, Migut.B00581, Migut.B00591, Migut.B00598, Migut.B00615, Migut.B00623, Migut.B00651, Migut.B00684, Migut.B00688, Migut.B00793, Migut.B00800,
Migut.B00810, Migut.B00826, Migut.B00880, Migut.B00881, Migut.B01000, Migut.B01064, Migut.B01066, Migut.B01067, Migut.B01156, Migut.B01220, Migut.B01241, Migut.B01265, Migut.B01319, Migut.B01376, Migut.B01399, Migut.B01400, Migut.B01402, Migut.B01411, Migut.B01424, Migut.B01438, Migut.B01454, Migut.B01456, Migut.B01482, Migut.B01506, Migut.B01511,
Migut.B01512, Migut.B01514, Migut.B01515, Migut.B01532, Migut.B01537, Migut.B01650, Migut.B01666, Migut.B01705, Migut.B01731, Migut.B01783, Migut.B01798, Migut.B01821, Migut.B01905, Migut.C00039, Migut.C00090, Migut.C00169, Migut.C00195, Migut.C00234, Migut.C00303, Migut.C00327, Migut.C00351, Migut.C00404, Migut.C00412, Migut.C00490, Migut.C00544,
Migut.C00562, Migut.C00632, Migut.C00633, Migut.C00678, Migut.C00687, Migut.C00699, Migut.C00738, Migut.C00743, Migut.C00778, Migut.C00791, Migut.C00796, Migut.C00808, Migut.C00814, Migut.C00848, Migut.C00855, Migut.C00858, Migut.C00897, Migut.C00898, Migut.C00903, Migut.C00904, Migut.C00905, Migut.C00937, Migut.C00959, Migut.C00960, Migut.C00980,
Migut.C00981, Migut.C00987, Migut.C01031, Migut.C01061, Migut.C01099, Migut.C01113, Migut.C01129, Migut.C01152, Migut.C01167, Migut.C01231, Migut.C01307, Migut.C01341, Migut.D00012, Migut.D00013, Migut.D00026, Migut.D00027, Migut.D00062, Migut.D00105, Migut.D00107, Migut.D00136, Migut.D00144, Migut.D00151, Migut.D00196, Migut.D00197, Migut.D00222,
Migut.D00228, Migut.D00239, Migut.D00273, Migut.D00341, Migut.D00352, Migut.D00376, Migut.D00381, Migut.D00420, Migut.D00459, Migut.D00460, Migut.D00491, Migut.D00493, Migut.D00573, Migut.D00577, Migut.D00589, Migut.D00601, Migut.D00605, Migut.D00634, Migut.D00655, Migut.D00670, Migut.D00676, Migut.D00680, Migut.D00696, Migut.D00721, Migut.D00724,
Migut.D00734, Migut.D00740, Migut.D00758, Migut.D00775, Migut.D00820, Migut.D00828, Migut.D00934, Migut.D01017, Migut.D01037, Migut.D01047, Migut.D01071, Migut.D01086, Migut.D01101, Migut.D01108, Migut.D01138, Migut.D01169, Migut.D01190, Migut.D01223, Migut.D01236, Migut.D01238, Migut.D01264, Migut.D01276, Migut.D01395, Migut.D01396, Migut.D01397,
Migut.D01452, Migut.D01578, Migut.D01581, Migut.D01595, Migut.D01601, Migut.D01617, Migut.D01690, Migut.D01710, Migut.D01760, Migut.D01806, Migut.D01829, Migut.D01886, Migut.D01942, Migut.D01986, Migut.D01993, Migut.D01999, Migut.D02008, Migut.D02025, Migut.D02049, Migut.D02052, Migut.D02063, Migut.D02064, Migut.D02083, Migut.D02136, Migut.D02159,
Migut.D02162, Migut.D02178, Migut.D02203, Migut.D02210, Migut.D02214, Migut.D02222, Migut.D02229, Migut.D02248, Migut.D02278, Migut.D02296, Migut.D02319, Migut.D02327, Migut.D02340, Migut.D02342, Migut.D02350, Migut.D02381, Migut.D02389, Migut.D02425, Migut.D02459, Migut.D02478, Migut.D02504, Migut.D02512, Migut.D02543, Migut.D02569, Migut.E00069,
Migut.E00071, Migut.E00073, Migut.E00092, Migut.E00099, Migut.E00110, Migut.E00133, Migut.E00186, Migut.E00203, Migut.E00220, Migut.E00229, Migut.E00238, Migut.E00304, Migut.E00306, Migut.E00367, Migut.E00369, Migut.E00403, Migut.E00413, Migut.E00420, Migut.E00482, Migut.E00501, Migut.E00525, Migut.E00576, Migut.E00587, Migut.E00592, Migut.E00630,
Migut.E00655, Migut.E00657, Migut.E00662, Migut.E00671, Migut.E00672, Migut.E00686, Migut.E00696, Migut.E00699, Migut.E00724, Migut.E00735, Migut.E00781, Migut.E00802, Migut.E00843, Migut.E00845, Migut.E00851, Migut.E00853, Migut.E00901, Migut.E00939, Migut.E00975, Migut.E00980, Migut.E01007, Migut.E01015, Migut.E01147, Migut.E01156, Migut.E01160,
Migut.E01169, Migut.E01207, Migut.E01219, Migut.E01227, Migut.E01260, Migut.E01262, Migut.E01273, Migut.E01279, Migut.E01317, Migut.E01371, Migut.E01386, Migut.E01408, Migut.E01420, Migut.E01475, Migut.E01528, Migut.E01529, Migut.E01533, Migut.E01564, Migut.E01565, Migut.E01582, Migut.E01637, Migut.E01643, Migut.E01651, Migut.E01671, Migut.E01679,
Migut.E01731, Migut.E01796, Migut.F00014, Migut.F00097, Migut.F00100, Migut.F00121, Migut.F00126, Migut.F00130, Migut.F00163, Migut.F00164, Migut.F00183, Migut.F00227, Migut.F00228, Migut.F00230, Migut.F00257, Migut.F00276, Migut.F00295, Migut.F00366, Migut.F00373, Migut.F00407, Migut.F00421, Migut.F00425, Migut.F00432, Migut.F00450, Migut.F00462,
Migut.F00506, Migut.F00524, Migut.F00567, Migut.F00577, Migut.F00586, Migut.F00591, Migut.F00599, Migut.F00619, Migut.F00620, Migut.F00636, Migut.F00683, Migut.F00693, Migut.F00697, Migut.F00701, Migut.F00765, Migut.F00788, Migut.F00792, Migut.F00827, Migut.F00836, Migut.F00838, Migut.F00866, Migut.F00876, Migut.F00940, Migut.F00956, Migut.F01006,
Migut.F01070, Migut.F01076, Migut.F01086, Migut.F01087, Migut.F01092, Migut.F01093, Migut.F01125, Migut.F01133, Migut.F01190, Migut.F01381, Migut.F01473, Migut.F01521, Migut.F01536, Migut.F01551, Migut.F01614, Migut.F01659, Migut.F01664, Migut.F01683, Migut.F01686, Migut.F01698, Migut.F01702, Migut.F01752, Migut.F01771, Migut.F01783, Migut.F01800,
Migut.F01812, Migut.F01815, Migut.F01857, Migut.F01859, Migut.F01919, Migut.F01961, Migut.F02054, Migut.F02074, Migut.F02100, Migut.F02108, Migut.G00019, Migut.G00086, Migut.G00109, Migut.G00124, Migut.G00143, Migut.G00150, Migut.G00155, Migut.G00158, Migut.G00187, Migut.G00230, Migut.G00242, Migut.G00259, Migut.G00276, Migut.G00316, Migut.G00317,
Migut.G00339, Migut.G00349, Migut.G00350, Migut.G00352, Migut.G00354, Migut.G00376, Migut.G00389, Migut.G00394, Migut.G00408, Migut.G00422, Migut.G00453, Migut.G00476, Migut.G00492, Migut.G00493, Migut.G00499, Migut.G00512, Migut.G00555, Migut.G00573, Migut.G00584, Migut.G00594, Migut.G00630, Migut.G00646, Migut.G00656, Migut.G00660, Migut.G00673,
Migut.G00760, Migut.G00861, Migut.G00899, Migut.G00900, Migut.G00902, Migut.G00909, Migut.G00913, Migut.G00914, Migut.G00953, Migut.G01113, Migut.G01189, Migut.G01220, Migut.H00014, Migut.H00024, Migut.H00103, Migut.H00157, Migut.H00158, Migut.H00173, Migut.H00174, Migut.H00209, Migut.H00232, Migut.H00233, Migut.H00234, Migut.H00242, Migut.H00312,
Migut.H00322, Migut.H00343, Migut.H00351, Migut.H00362, Migut.H00379, Migut.H00398, Migut.H00402, Migut.H00411, Migut.H00415, Migut.H00432, Migut.H00446, Migut.H00482, Migut.H00483, Migut.H00484, Migut.H00526, Migut.H00538, Migut.H00540, Migut.H00551, Migut.H00566, Migut.H00571, Migut.H00602, Migut.H00631, Migut.H00647, Migut.H00653, Migut.H00660,
Migut.H00666, Migut.H00724, Migut.H00758, Migut.H00769, Migut.H00785, Migut.H00792, Migut.H00863, Migut.H00982, Migut.H00988, Migut.H00990, Migut.H01007, Migut.H01022, Migut.H01023, Migut.H01024, Migut.H01026, Migut.H01078, Migut.H01094, Migut.H01108, Migut.H01132, Migut.H01200, Migut.H01219, Migut.H01244, Migut.H01260, Migut.H01274, Migut.H01319,
Migut.H01334, Migut.H01387, Migut.H01399, Migut.H01400, Migut.H01426, Migut.H01477, Migut.H01481, Migut.H01509, Migut.H01517, Migut.H01528, Migut.H01556, Migut.H01558, Migut.H01572, Migut.H01601, Migut.H01606, Migut.H01607, Migut.H01703, Migut.H01754, Migut.H01760, Migut.H01778, Migut.H01804, Migut.H01827, Migut.H01847, Migut.H01859, Migut.H01876,
Migut.H01881, Migut.H01923, Migut.H01941, Migut.H01965, Migut.H02030, Migut.H02055, Migut.H02075, Migut.H02116, Migut.H02120, Migut.H02151, Migut.H02170, Migut.H02249, Migut.H02266, Migut.H02272, Migut.H02317, Migut.H02320, Migut.H02327, Migut.H02364, Migut.H02369, Migut.H02375, Migut.H02377, Migut.H02380, Migut.H02395, Migut.H02437, Migut.H02448,
Migut.H02462, Migut.H02463, Migut.H02482, Migut.H02514, Migut.H02515, Migut.H02516, Migut.H02521, Migut.I00074, Migut.I00076, Migut.I00108, Migut.I00174, Migut.I00182, Migut.I00196, Migut.I00217, Migut.I00229, Migut.I00235, Migut.I00241, Migut.I00243, Migut.I00263, Migut.I00272, Migut.I00474, Migut.I00493, Migut.I00519, Migut.I00533, Migut.I00555,
Migut.I00566, Migut.I00567, Migut.I00580, Migut.I00593, Migut.I00682, Migut.I00683, Migut.I00693, Migut.I00696, Migut.I00708, Migut.I00734, Migut.I00747, Migut.I00751, Migut.I00782, Migut.I00883, Migut.I00897, Migut.I00910, Migut.I00913, Migut.I01013, Migut.I01051, Migut.I01052, Migut.I01056, Migut.I01067, Migut.I01087, Migut.I01132, Migut.I01138,
Migut.I01191, Migut.I01216, Migut.J00024, Migut.J00047, Migut.J00057, Migut.J00059, Migut.J00099, Migut.J00238, Migut.J00272, Migut.J00273, Migut.J00317, Migut.J00357, Migut.J00387, Migut.J00405, Migut.J00407, Migut.J00409, Migut.J00430, Migut.J00436, Migut.J00439, Migut.J00441, Migut.J00443, Migut.J00528, Migut.J00545, Migut.J00559, Migut.J00589,
Migut.J00591, Migut.J00623, Migut.J00637, Migut.J00640, Migut.J00643, Migut.J00719, Migut.J00724, Migut.J00750, Migut.J00782, Migut.J00787, Migut.J00788, Migut.J00832, Migut.J00842, Migut.J00849, Migut.J00866, Migut.J00908, Migut.J00915, Migut.J00916, Migut.J00978, Migut.J00986, Migut.J00998, Migut.J01028, Migut.J01030, Migut.J01038, Migut.J01051,
Migut.J01099, Migut.J01136, Migut.J01219, Migut.J01232, Migut.J01314, Migut.J01345, Migut.J01369, Migut.J01374, Migut.J01422, Migut.J01444, Migut.J01467, Migut.J01468, Migut.J01476, Migut.J01477, Migut.J01495, Migut.J01545, Migut.J01595, Migut.J01609, Migut.J01655, Migut.J01660, Migut.J01670, Migut.J01684, Migut.J01695, Migut.J01758, Migut.J01782,
Migut.J01818, Migut.J01839, Migut.J01847, Migut.J01859, Migut.J01890, Migut.K00014, Migut.K00015, Migut.K00018, Migut.K00075, Migut.K00083, Migut.K00089, Migut.K00096, Migut.K00115, Migut.K00117, Migut.K00136, Migut.K00145, Migut.K00162, Migut.K00176, Migut.K00205, Migut.K00264, Migut.K00272, Migut.K00308, Migut.K00310, Migut.K00325, Migut.K00335,
Migut.K00405, Migut.K00437, Migut.K00468, Migut.K00470, Migut.K00517, Migut.K00528, Migut.K00543, Migut.K00552, Migut.K00580, Migut.K00586, Migut.K00615, Migut.K00622, Migut.K00627, Migut.K00687, Migut.K00724, Migut.K00734, Migut.K00754, Migut.K00755, Migut.K00762, Migut.K00766, Migut.K00827, Migut.K00856, Migut.K00863, Migut.K00875, Migut.K00897,
Migut.K01000, Migut.K01018, Migut.K01044, Migut.K01054, Migut.K01137, Migut.K01141, Migut.K01145, Migut.K01156, Migut.K01181, Migut.K01224, Migut.K01241, Migut.K01277, Migut.K01283, Migut.K01288, Migut.K01372, Migut.K01392, Migut.K01440, Migut.K01452, Migut.K01466, Migut.K01473, Migut.L00047, Migut.L00048, Migut.L00100, Migut.L00133, Migut.L00182,
Migut.L00214, Migut.L00243, Migut.L00244, Migut.L00296, Migut.L00318, Migut.L00344, Migut.L00364, Migut.L00370, Migut.L00373, Migut.L00414, Migut.L00443, Migut.L00445, Migut.L00473, Migut.L00496, Migut.L00498, Migut.L00502, Migut.L00509, Migut.L00516, Migut.L00521, Migut.L00528, Migut.L00532, Migut.L00539, Migut.L00541, Migut.L00561, Migut.L00579,
Migut.L00582, Migut.L00613, Migut.L00638, Migut.L00639, Migut.L00652, Migut.L00671, Migut.L00672, Migut.L00718, Migut.L00719, Migut.L00759, Migut.L00765, Migut.L00782, Migut.L00886, Migut.L00888, Migut.L00909, Migut.L00933, Migut.L00975, Migut.L01013, Migut.L01065, Migut.L01160, Migut.L01282, Migut.L01313, Migut.L01377, Migut.L01378, Migut.L01385,
Migut.L01390, Migut.L01392, Migut.L01393, Migut.L01415, Migut.L01512, Migut.L01524, Migut.L01526, Migut.L01548, Migut.L01575, Migut.L01588, Migut.L01594, Migut.L01619, Migut.L01641, Migut.L01649, Migut.L01653, Migut.L01656, Migut.L01683, Migut.L01738, Migut.L01766, Migut.L01815, Migut.L01816, Migut.L01821, Migut.L01834, Migut.L01835, Migut.L01865,
Migut.L01877, Migut.L01916, Migut.L01988, Migut.L02008, Migut.L02043, Migut.L02048, Migut.M00025, Migut.M00030, Migut.M00063, Migut.M00088, Migut.M00089, Migut.M00115, Migut.M00122, Migut.M00124, Migut.M00142, Migut.M00149, Migut.M00159, Migut.M00240, Migut.M00262, Migut.M00296, Migut.M00308, Migut.M00311, Migut.M00314, Migut.M00315, Migut.M00316,
Migut.M00317, Migut.M00318, Migut.M00320, Migut.M00341, Migut.M00369, Migut.M00421, Migut.M00436, Migut.M00454, Migut.M00472, Migut.M00511, Migut.M00547, Migut.M00576, Migut.M00598, Migut.M00607, Migut.M00636, Migut.M00640, Migut.M00645, Migut.M00668, Migut.M00716, Migut.M00729, Migut.M00774, Migut.M00790, Migut.M00795, Migut.M00799, Migut.M00836,
Migut.M00874, Migut.M00886, Migut.M00887, Migut.M00903, Migut.M00914, Migut.M00916, Migut.M00919, Migut.M00920, Migut.M00946, Migut.M00988, Migut.M01013, Migut.M01097, Migut.M01121, Migut.M01225, Migut.M01234, Migut.M01304, Migut.M01319, Migut.M01323, Migut.M01326, Migut.M01332, Migut.M01348, Migut.M01414, Migut.M01428, Migut.M01433, Migut.M01468,
Migut.M01507, Migut.M01525, Migut.M01540, Migut.M01562, Migut.M01603, Migut.M01621, Migut.M01626, Migut.M01653, Migut.M01659, Migut.M01670, Migut.M01709, Migut.M01711, Migut.M01738, Migut.M01742, Migut.M01767, Migut.M01824, Migut.M01885, Migut.M01923, Migut.M01925, Migut.M01963, Migut.M01976, Migut.M01992, Migut.N00030, Migut.N00031, Migut.N00065,
Migut.N00071, Migut.N00081, Migut.N00183, Migut.N00192, Migut.N00196, Migut.N00203, Migut.N00225, Migut.N00240, Migut.N00296, Migut.N00300, Migut.N00304, Migut.N00318, Migut.N00402, Migut.N00420, Migut.N00434, Migut.N00453, Migut.N00457, Migut.N00471, Migut.N00472, Migut.N00473, Migut.N00513, Migut.N00519, Migut.N00521, Migut.N00525, Migut.N00546,
Migut.N00555, Migut.N00619, Migut.N00637, Migut.N00643, Migut.N00711, Migut.N00721, Migut.N00753, Migut.N00762, Migut.N00763, Migut.N00770, Migut.N00798, Migut.N00879, Migut.N00911, Migut.N00922, Migut.N00944, Migut.N01051, Migut.N01063, Migut.N01075, Migut.N01081, Migut.N01094, Migut.N01095, Migut.N01152, Migut.N01169, Migut.N01209, Migut.N01247,
Migut.N01275, Migut.N01279, Migut.N01294, Migut.N01311, Migut.N01365, Migut.N01411, Migut.N01423, Migut.N01444, Migut.N01468, Migut.N01479, Migut.N01483, Migut.N01535, Migut.N01555, Migut.N01596, Migut.N01612, Migut.N01644, Migut.N01649, Migut.N01659, Migut.N01664, Migut.N01703, Migut.N01717, Migut.N01723, Migut.N01744, Migut.N01771, Migut.N01822,
Migut.N01830, Migut.N01834, Migut.N01860, Migut.N01864, Migut.N01896, Migut.N01933, Migut.N01942, Migut.N01987, Migut.N02012, Migut.N02020, Migut.N02044, Migut.N02053, Migut.N02090, Migut.N02123, Migut.N02140, Migut.N02154, Migut.N02168, Migut.N02173, Migut.N02198, Migut.N02240, Migut.N02298, Migut.N02380, Migut.N02392, Migut.N02452, Migut.N02503,
Migut.N02610, Migut.N02620, Migut.N02631, Migut.N02640, Migut.N02684, Migut.N02689, Migut.N02696, Migut.N02710, Migut.N02714, Migut.N02725, Migut.N02751, Migut.N02754, Migut.N02788, Migut.N02828, Migut.N02875, Migut.N02884, Migut.N02911, Migut.N02931, Migut.N02957, Migut.N02958, Migut.N03043, Migut.N03065, Migut.N03112, Migut.N03122, Migut.N03137,
Migut.N03162, Migut.N03187, Migut.N03190, Migut.N03191, Migut.N03218, Migut.N03232, Migut.N03257, Migut.N03260, Migut.N03272, Migut.N03281, Migut.N03321, Migut.N03322, Migut.O00005, Migut.O00076, Migut.O00112, Migut.O00150, Migut.O00179, Migut.O00192, Migut.O00210, Migut.O00224, Migut.O00263, Migut.O00278, Migut.O00304, Migut.O00335, Migut.O00391,
Migut.O00400, Migut.O00424, Migut.O00428, Migut.O00434, Migut.O00450, Migut.O00474, Migut.O00564, Migut.O00568, Migut.O00570, Migut.O00573, Migut.O00574, Migut.O00582, Migut.O00597, Migut.O00599, Migut.O00603, Migut.O00609, Migut.O00610, Migut.O00616
